Ectoine biosynthesis in Saccharothrix saharensis

Class: Amine and polyamine biosynthesis. Proteins placed by automatic annotation (unreviewed entries).

Sub-pathway: L-ectoine from L-aspartate 4-semialdehyde
Step 3 of 3: ectoine synthase (EC 4.2.1.108). Genes: FHX81_0781 (A0A543J6T8)
  (2S)-4-acetamido-2-aminobutanoate = L-ectoine + H2O [RHEA:17281]
